One subsystem of EMBL GEMs Sporolactobacillus nakayamae ATCC 700379, a genome-scale metabolic model of Sporolactobacillus nakayamae ATCC 700379: 89 reactions and 53 genes.
The model file names no subsystems; reactions are grouped by the subsystem or pathway that their identifiers have in BiGG, VMH, KEGG or MetaCyc, so a group may be only a fragment of its pathway.

1. 2',3'-cyclic-nucleotide phosphodiesterase (UMP) (periplasm), EC 3.1.4.16
   2',3'-Cyclic UMP + H2O → 3'-UMP + H+  (periplasm)
   Genes: WP_093674549.1

2. 3'-nucleotidase (UMP) (periplasm), EC 3.1.3.6
   3'-UMP + H2O → Phosphate + Uridine  (periplasm)
   Genes: WP_093674549.1

3. 2',3'-cyclic-nucleotide phosphodiesterase (CMP) (periplasm), EC 3.1.4.16
   2',3'-Cyclic CMP + H2O → 3'-cmp + H+  (periplasm)
   Genes: WP_093674549.1

4. 3'-nucleotidase (CMP) (periplasm), EC 3.1.3.6
   3'-cmp + H2O → Cytidine + Phosphate  (periplasm)
   Genes: WP_093674549.1

5. 2',3'-cyclic-nucleotide phosphodiesterase (AMP) (periplasm), EC 3.1.4.16
   2',3'-Cyclic AMP + H2O → 3'-AMP + H+  (periplasm)
   Genes: WP_093674549.1

6. 3'-nucleotidase (AMP) (periplasm), EC 3.1.3.6
   3'-AMP + H2O → Adenosine + Phosphate  (periplasm)
   Genes: WP_093674549.1

7. 2',3'-cyclic-nucleotide phosphodiesterase (GMP) (periplasm), EC 3.1.4.16
   2',3'-Cyclic GMP + H2O → 3'-GMP + H+  (periplasm)
   Genes: WP_093674549.1

8. 3'-nucleotidase (GMP) (periplasm), EC 3.1.3.6
   3'-GMP + H2O → Guanosine + Phosphate  (periplasm)
   Genes: WP_093674549.1

9. Adenylate kinase, EC 2.7.4.3
   AMP + ATP ⇌ 2 ADP  (cytosol)
   Genes: WP_093674147.1

10. Adenylate cyclase, EC 4.6.1.1
   ATP → CAMP + Diphosphate  (cytosol)

11. 3',5'-cyclic-nucleotide phosphodiesterase, EC 3.1.4.53
   CAMP + H2O → AMP + H+  (cytosol)
   Genes: WP_093673619.1

12. ATP amine hydrolysis (spontaneous), EC 3.5.4.18
   ATP + H+ + H2O → ITP + Ammonium  (cytosol)
   Genes: none (spontaneous)

13. Nucleoside-triphosphatase (ITP), EC 3.6.1.5
   H2O + ITP → H+ + IDP + Phosphate  (cytosol)
   Genes: WP_093669625.1 or WP_093671898.1 or WP_093673677.1

14. Nucleoside triphosphate pyrophosphorylase (itp), EC 3.6.1.8
   H2O + ITP → H+ + IMP + Diphosphate  (cytosol)
   Genes: WP_093672086.1

15. Cytosine deaminase, EC 3.5.4.1
   Cytosine + H+ + H2O → Ammonium + Uracil  (cytosol)
   Genes: WP_093671446.1 or WP_093672149.1

16. Dihydrouracil dehydrogenase (NAD), EC 1.3.1.1
   5,6-dihydrouracil + NAD+ ⇌ H+ + NADH + Uracil  (cytosol)

17. Deoxyuridine phosphorylase, EC 2.4.2.4
   Deoxyuridine + Phosphate ⇌ 2-Deoxy-D-ribose 1-phosphate + Uracil  (cytosol)
   Genes: WP_093668940.1 or WP_093671157.1

18. Purine-nucleoside phosphorylase (Deoxyadenosine), EC 2.4.2.1
   Deoxyadenosine + Phosphate ⇌ 2-Deoxy-D-ribose 1-phosphate + Adenine  (cytosol)
   Genes: WP_093668920.1 or WP_093668940.1

19. Purine-nucleoside phosphorylase (Deoxyguanosine), EC 2.4.2.4
   Deoxyguanosine + Phosphate ⇌ 2-Deoxy-D-ribose 1-phosphate + Guanine  (cytosol)
   Genes: WP_093668920.1 or WP_093668940.1

20. Purine-nucleoside phosphorylase (Deoxyinosine), EC 2.4.2.4
   Deoxyinosine + Phosphate ⇌ 2-Deoxy-D-ribose 1-phosphate + Hypoxanthine  (cytosol)
   Genes: WP_093668920.1 or WP_093668940.1

21. Thymidine phosphorylase, EC 2.4.2.4
   Phosphate + Thymidine ⇌ 2-Deoxy-D-ribose 1-phosphate + Thymine  (cytosol)
   Genes: WP_093671157.1

22. Hypoxanthine phosphoribosyltransferase (Hypoxanthine), EC 2.4.2.8
   Hypoxanthine + 5-Phospho-alpha-D-ribose 1-diphosphate → IMP + Diphosphate  (cytosol)
   Genes: WP_093673902.1

23. Purine-nucleoside phosphorylase (Inosine), EC 2.4.2.15
   Inosine + Phosphate ⇌ Hypoxanthine + Alpha-D-Ribose 1-phosphate  (cytosol)
   Genes: WP_093668920.1 or WP_093668940.1

24. Purine-nucleoside phosphorylase (Adenosine), EC 2.4.2.1
   Adenosine + Phosphate ⇌ Adenine + Alpha-D-Ribose 1-phosphate  (cytosol)
   Genes: WP_093668920.1 or WP_093668940.1

25. Adenine deaminase, EC 3.5.4.2
   Adenine + H+ + H2O → Hypoxanthine + Ammonium  (cytosol)
   Genes: WP_093670258.1 or WP_093673055.1 or WP_093674551.1

26. Adenine phosphoribosyltransferase, EC 2.4.2.8
   Adenine + 5-Phospho-alpha-D-ribose 1-diphosphate → AMP + Diphosphate  (cytosol)
   Genes: WP_093669829.1 or WP_093670422.1 or WP_093673869.1

27. Purine-nucleoside phosphorylase (Guanosine), EC 2.4.2.15
   Guanosine + Phosphate ⇌ Guanine + Alpha-D-Ribose 1-phosphate  (cytosol)
   Genes: WP_093668920.1 or WP_093668940.1

28. Guanine phosphoribosyltransferase, EC 2.4.2.8
   Guanine + 5-Phospho-alpha-D-ribose 1-diphosphate → GMP + Diphosphate  (cytosol)
   Genes: WP_093669829.1 or WP_093670422.1 or WP_093673869.1 or WP_093673902.1

29. Guanylate kinase (GMP:ATP), EC 2.7.4.8
   ATP + GMP ⇌ ADP + GDP  (cytosol)
   Genes: WP_093674838.1

30. 5'-nucleotidase (GMP), EC 3.1.3.5
   GMP + H2O → Guanosine + Phosphate  (cytosol)
   Genes: WP_093674549.1

31. Purine-nucleoside phosphorylase (Xanthosine), EC 2.4.2.1
   Phosphate + Xanthosine ⇌ Alpha-D-Ribose 1-phosphate + Xanthine  (cytosol)
   Genes: WP_093668920.1 or WP_093668940.1

32. Pyrimidine-nucleoside phosphorylase (uracil), EC 2.4.2.3
   Phosphate + Uridine ⇌ Alpha-D-Ribose 1-phosphate + Uracil  (cytosol)
   Genes: WP_093671157.1

33. Uracil phosphoribosyltransferase, EC 2.4.2.9
   5-Phospho-alpha-D-ribose 1-diphosphate + Uracil → Diphosphate + UMP  (cytosol)
   Genes: WP_093670773.1 or WP_093671847.1

34. 5'-nucleotidase (UMP), EC 3.1.3.5
   H2O + UMP → Phosphate + Uridine  (cytosol)
   Genes: WP_093669209.1 or WP_093671487.1 or WP_093674549.1

35. Uridine kinase  ATPUridine, EC 2.7.1.48
   ATP + Uridine → ADP + H+ + UMP  (cytosol)
   Genes: WP_093669879.1

36. UMP kinase, EC 2.7.4.4
   ATP + UMP ⇌ ADP + UDP  (cytosol)
   Genes: WP_093669005.1 or WP_093669508.1

37. Uridine kinase (GTP:Uridine), EC 2.7.1.48
   GTP + Uridine → GDP + H+ + UMP  (cytosol)
   Genes: WP_093669879.1

38. Xanthine phosphoribosyltransferase, EC 2.4.2.8
   5-Phospho-alpha-D-ribose 1-diphosphate + Xanthine → Diphosphate + Xanthosine 5'-phosphate  (cytosol)
   Genes: WP_093669211.1

39. 5'-nucleotidase (XMP), EC 3.1.3.5
   H2O + Xanthosine 5'-phosphate → Phosphate + Xanthosine  (cytosol)
   Genes: WP_093674549.1

40. Cytidylate kinase (CMP), EC 2.7.4.25
   ATP + CMP ⇌ ADP + CDP  (cytosol)
   Genes: WP_093669005.1

41. Nucleoside-diphosphate kinase (ATP:CDP), EC 2.7.4.6
   ATP + CDP ⇌ ADP + CTP  (cytosol)
   Genes: WP_093669033.1

42. Nucleoside-triphosphatase (CTP), EC 3.6.1.5
   CTP + H2O → CDP + H+ + Phosphate  (cytosol)
   Genes: WP_093669625.1 or WP_093673677.1

43. Ribonucleoside-diphosphate reductase (CDP), EC 1.17.4.1
   CDP + Reduced thioredoxin → DCDP + H2O + Oxidized thioredoxin  (cytosol)
   Genes: WP_010027600.1 or (WP_093672541.1 and WP_093672543.1)

44. Cytidylate kinase (dCMP), EC 2.7.4.25
   ATP + DCMP ⇌ ADP + DCDP  (cytosol)
   Genes: WP_093669005.1

45. Nucleoside-diphosphate kinase (ATP:dCDP), EC 2.7.4.6
   ATP + DCDP ⇌ ADP + DCTP  (cytosol)
   Genes: WP_093669033.1

46. Ribonucleoside triphosphate reductase  CTP, EC 1.17.4.2
   CTP + Reduced thioredoxin → DCTP + H2O + Oxidized thioredoxin  (cytosol)
   Genes: WP_093671063.1

47. Deoxyadenylate kinase, EC 2.7.4.3
   ATP + DAMP ⇌ ADP + DADP  (cytosol)
   Genes: WP_093669151.1 or WP_093674147.1

48. Nucleoside-diphosphate kinase (ATP:dADP), EC 2.7.4.6
   ATP + DADP ⇌ ADP + DATP  (cytosol)
   Genes: WP_093669033.1

49. DATP amine hydrolysis (spontaneous)
   DATP + H+ + H2O → DITP + Ammonium  (cytosol)
   Genes: none (spontaneous)

50. Nucleoside-triphosphatase (dITP)
   DITP + H2O → DIDP + H+ + Phosphate  (cytosol)
   Genes: WP_093671898.1

51. Nucleoside triphosphate pyrophosphorylase (ditp), EC 3.6.1.66
   DITP + H2O → DIMP + H+ + Diphosphate  (cytosol)
   Genes: WP_093672086.1

52. 5'-nucleotidase (dIMP)
   DIMP + H2O → Deoxyinosine + Phosphate  (cytosol)
   Genes: WP_093671032.1

53. Diguanylate cyclase
   2 GTP → 2 Diphosphate + Cyclic diguanosine monophosphate  (cytosol)
   Genes: WP_093669769.1 or WP_093670300.1 or WP_093670324.1 or WP_093670438.1 or WP_093670506.1 or WP_093671644.1 or WP_093671648.1 or WP_093673003.1 or WP_093674514.1

54. GTP amine hydrolysis (spontaneous)
   GTP + H+ + H2O → Ammonium + XTP  (cytosol)
   Genes: none (spontaneous)

55. Nucleoside triphosphate pyrophosphorylase (xtp), EC 3.6.1.66
   H2O + XTP → H+ + Diphosphate + Xanthosine 5'-phosphate  (cytosol)
   Genes: WP_093672086.1

56. Linear diguanylate phosphodiesterase
   H2O + 5-Phosphoguanylyl(3->5)guanosine → 2 GMP + H+  (cytosol)

57. Nucleoside-diphosphate kinase (ATP:GDP), EC 2.7.4.6
   ATP + GDP ⇌ ADP + GTP  (cytosol)
   Genes: WP_093669033.1

58. Nucleoside-diphosphate kinase (ATP:UDP), EC 2.7.4.6
   ATP + UDP ⇌ ADP + UTP  (cytosol)
   Genes: WP_093669033.1

59. Ribonucleoside triphosphate reductase  UTP, EC 1.17.4.2
   Reduced thioredoxin + UTP → DUTP + H2O + Oxidized thioredoxin  (cytosol)
   Genes: WP_093671063.1

60. Nucleoside-diphosphate kinase (ATP:dUDP), EC 2.7.4.6
   ATP + DUDP ⇌ ADP + DUTP  (cytosol)
   Genes: WP_093669033.1

61. Nicotinate-nucleotide adenylyltransferase, EC 2.7.7.18
   ATP + H+ + Nicotinate D-ribonucleotide ⇌ Deamino-NAD+ + Diphosphate  (cytosol)
   Genes: WP_093669915.1

62. 5'-nucleotidase (dCMP), EC 3.1.3.89
   DCMP + H2O → Deoxycytidine + Phosphate  (cytosol)
   Genes: WP_093671032.1 or WP_093674549.1

63. Deoxycytidine deaminase, EC 3.5.4.5
   Deoxycytidine + H+ + H2O → Deoxyuridine + Ammonium  (cytosol)
   Genes: WP_093669977.1

64. Deoxyuridine kinase (ATP:Deoxyuridine), EC 2.7.1.21
   ATP + Deoxyuridine → ADP + DUMP + H+  (cytosol)
   Genes: WP_093670787.1

65. 5'-nucleotidase (dUMP), EC 3.1.3.89
   DUMP + H2O → Deoxyuridine + Phosphate  (cytosol)
   Genes: WP_093669209.1 or WP_093671032.1 or WP_093671487.1 or WP_093674549.1

66. Thymidylate synthase, EC 2.1.1.45
   DUMP + 5,10-Methylenetetrahydrofolate → 7,8-Dihydrofolate + DTMP  (cytosol)
   Genes: WP_093669313.1 or WP_093674226.1

67. DTMP kinase, EC 2.7.4.9
   ATP + DTMP ⇌ ADP + DTDP  (cytosol)
   Genes: WP_093673835.1

68. Nucleoside-diphosphate kinase (ATP:dTDP), EC 2.7.4.6
   ATP + DTDP ⇌ ADP + DTTP  (cytosol)
   Genes: WP_093669033.1

69. 5'-nucleotidase (dTMP), EC 3.1.3.89
   DTMP + H2O → Phosphate + Thymidine  (cytosol)
   Genes: WP_093669209.1 or WP_093671032.1 or WP_093671487.1 or WP_093674549.1

70. Thymidine kinase (ATP:thymidine), EC 2.7.1.21
   ATP + Thymidine → ADP + DTMP + H+  (cytosol)
   Genes: WP_093670787.1

71. Uridylate kinase (dUMP), EC 2.7.4.9
   ATP + DUMP ⇌ ADP + DUDP  (cytosol)
   Genes: WP_093669005.1 or WP_093669508.1 or WP_093673835.1

72. 5'-nucleotidase (CMP), EC 3.1.3.91
   CMP + H2O → Cytidine + Phosphate  (cytosol)
   Genes: WP_093674549.1

73. Cytidine deaminase, EC 3.5.4.5
   Cytidine + H+ + H2O → Ammonium + Uridine  (cytosol)
   Genes: WP_093669977.1

74. ATP:cytidine 5'-phosphotransferase, EC 2.7.1.48
   ATP + Cytidine → ADP + CMP + H+  (cytosol)
   Genes: WP_093669879.1

75. Cytidine kinase (GTP), EC 2.7.1.48
   Cytidine + GTP → CMP + GDP + H+  (cytosol)
   Genes: WP_093669879.1

76. 5'-nucleotidase (dAMP), EC 3.1.3.89
   DAMP + H2O → Deoxyadenosine + Phosphate  (cytosol)
   Genes: WP_093671032.1 or WP_093674549.1

77. 5'-nucleotidase (AMP), EC 3.1.3.5
   AMP + H2O → Adenosine + Phosphate  (cytosol)
   Genes: WP_093674549.1

78. Adenosine kinase, EC 2.7.1.74
   Adenosine + ATP → ADP + AMP + H+  (cytosol)
   Genes: WP_093670968.1

79. Nucleoside-triphosphatase (GTP), EC 3.6.5.6
   GTP + H2O → GDP + H+ + Phosphate  (cytosol)
   Genes: WP_093669625.1 or WP_093673677.1

80. Nucleoside triphosphate pyrophosphorylase (gtp), EC 3.6.1.8
   GTP + H2O → GMP + H+ + Diphosphate  (cytosol)
   Genes: WP_093672889.1 or WP_093674755.1

81. Ribonucleoside-diphosphate reductase (ADP), EC 1.17.4.1
   ADP + Reduced thioredoxin → DADP + H2O + Oxidized thioredoxin  (cytosol)
   Genes: WP_010027600.1 or (WP_093672541.1 and WP_093672543.1)

82. Ribonucleoside-diphosphate reductase (GDP), EC 1.17.4.1
   GDP + Reduced thioredoxin → DGDP + H2O + Oxidized thioredoxin  (cytosol)
   Genes: WP_010027600.1 or (WP_093672541.1 and WP_093672543.1)

83. Deoxyguanylate kinase (dGMP:ATP), EC 2.7.4.8
   ATP + DGMP ⇌ ADP + DGDP  (cytosol)
   Genes: WP_093674838.1

84. Nucleoside-diphosphate kinase (ATP:dGDP), EC 2.7.4.6
   ATP + DGDP ⇌ ADP + DGTP  (cytosol)
   Genes: WP_093669033.1

85. Nucleoside triphosphate pyrophosphorylase (dgtp), EC 3.6.1.19
   DGTP + H2O → DGMP + H+ + Diphosphate  (cytosol)
   Genes: WP_093672889.1 or WP_093674755.1

86. 5'-nucleotidase (dGMP), EC 3.1.3.89
   DGMP + H2O → Deoxyguanosine + Phosphate  (cytosol)
   Genes: WP_093671032.1 or WP_093674549.1

87. Ribonucleoside-diphosphate reductase (UDP), EC 1.17.4.1
   Reduced thioredoxin + UDP → DUDP + H2O + Oxidized thioredoxin  (cytosol)
   Genes: WP_010027600.1 or (WP_093672541.1 and WP_093672543.1)

88. Ribonucleoside triphosphate reductase  ATP, EC 1.17.4.2
   ATP + Reduced thioredoxin → DATP + H2O + Oxidized thioredoxin  (cytosol)
   Genes: WP_093671063.1

89. Ribonucleoside triphosphate reductase  GTP, EC 1.17.4.2
   GTP + Reduced thioredoxin → DGTP + H2O + Oxidized thioredoxin  (cytosol)
   Genes: WP_093671063.1

Subsystem: Nucleotide Salvage Pathway